A KEGG organism pathway
Organism: Chryseobacterium indologenes (Prokaryotes > Bacteria > Bacteroidota > Chryseobacterium)
Projected from a reference pathway through KEGG orthologs, so not all of it need apply to this organism.

## Reactions
- Trinitrotoluene => 4-Hydroxylamino-2,6-dinitrotoluene. Trinitrotoluene + 2 NADPH + 2 H+ <=> 4-Hydroxylamino-2,6-dinitrotoluene + 2 NADP+ + H2O (R08014, EC 1.-.-.-). Catalysed by N-ethylmaleimide reductase: CEQ15_02005.
- Trinitrotoluene => 4-Hydroxylamino-2,6-dinitrotoluene. Trinitrotoluene + 2 NADH + 2 H+ <=> 4-Hydroxylamino-2,6-dinitrotoluene + 2 NAD+ + H2O (R08017, EC 1.-.-.-). Catalysed by N-ethylmaleimide reductase: CEQ15_02005.
- Trinitrotoluene => 2-Hydroxylamino-4,6-dinitrotoluene. Trinitrotoluene + 2 NADH + 2 H+ <=> 2-Hydroxylamino-4,6-dinitrotoluene + 2 NAD+ + H2O (R08042, EC 1.-.-.-). Catalysed by N-ethylmaleimide reductase: CEQ15_02005.

This pathway is Nitrotoluene degradation - Chryseobacterium indologenes.
KEGG pathway cio00633
Class: Metabolism > Xenobiotics biodegradation and metabolism
